Tricarboxylic acid cycle in Glaesserella parasuis SH0165

Class: Carbohydrate metabolism. Proteins placed by automatic annotation (unreviewed entries).

Sub-pathway: (S)-malate from fumarate
Step 1 of 1: fumarate hydratase (EC 4.2.1.2). Genes: fumC (HAPS_1602, B8F751)
  (S)-malate = fumarate + H2O [RHEA:12460]

Sub-pathway: isocitrate from oxaloacetate
Step 1 of 2: citrate synthase (unknown stereospecificity) (EC 2.3.3.16); citrate (Si)-synthase (EC 2.3.3.1). Genes: gltA (HAPS_2278, B8F8Q5)
  oxaloacetate + acetyl-CoA + H2O = citrate + CoA + H(+) [RHEA:16845]
Step 2 of 2: aconitate hydratase (EC 4.2.1.3); 2-methylisocitrate dehydratase (EC 4.2.1.99). Genes: acnB (HAPS_2277, B8F8Q4)
  citrate = D-threo-isocitrate [RHEA:10336]
  (2S,3R)-3-hydroxybutane-1,2,3-tricarboxylate = 2-methyl-cis-aconitate + H2O [RHEA:17941]

Sub-pathway: succinate from succinyl-CoA (ligase route)
Step 1 of 1: succinate--CoA ligase (ADP-forming) (EC 6.2.1.5); succinate--CoA ligase (GDP-forming) (EC 6.2.1.4). Genes: sucD (HAPS_0657, B8F4Q3)
  succinate + ATP + CoA = succinyl-CoA + ADP + phosphate [RHEA:17661]
  GTP + succinate + CoA = succinyl-CoA + GDP + phosphate [RHEA:22120]
